L-histidine degradation into L-glutamate in Allomesorhizobium camelthorni

Class: Amino-acid degradation. Proteins placed by automatic annotation (unreviewed entries).

Sub-pathway: N-formimidoyl-L-glutamate from L-histidine
Step 1 of 3: histidine ammonia-lyase (EC 4.3.1.3). Genes: hutH (G6N73_19205, A0A6G4WGL8)
  L-histidine = trans-urocanate + NH4(+) [RHEA:21232]
Step 2 of 3: urocanate hydratase (EC 4.2.1.49). Genes: hutU (G6N73_19215, A0A6G4WEQ7)
  4-imidazolone-5-propanoate = trans-urocanate + H2O [RHEA:13101]
Step 3 of 3: imidazolonepropionase (EC 3.5.2.7). Genes: hutI (G6N73_19200, A0A6G4WF84)
  4-imidazolone-5-propanoate + H2O = N-formimidoyl-L-glutamate [RHEA:23660]
